# Photosynthesis > CAM/C4 photosynthesis > phosphoenolpyruvate (PEP) carboxylase activity > PEP carboxylase regulatory kinase (PPCK)

Organism: Oryza sativa ssp. indica
Source: MapMan bin assignment (PLAZA 5.0)

Genes assigned to this bin (3):
- OsR498G0408901300.01
- OsR498G0204976400.01
- OsR498G0204350900.01

Identifier: 1.4.1.2
Parent bin: Photosynthesis > CAM/C4 photosynthesis > phosphoenolpyruvate (PEP) carboxylase activity
